Organism: Homo sapiens

Components:
- DOK2 (Docking protein 2, UniProt O60496)
- PLCG1 (1-phosphatidylinositol 4,5-bisphosphate phosphodiesterase gamma-1, UniProt P19174)
- RGPD4 (RanBP2-like and GRIP domain-containing protein 4, UniProt Q7Z3J3)
- FN3K (Fructosamine-3-kinase, UniProt Q9H479)

hu.MAP: huMAP3_04233.1
Evidence: machine learning method evidence used in automatic assertion (ECO:0008004)

Complex: Predicted complex DOK2-FN3K-PLCG1-RGPD4
Complex Portal accession: CPX-16074